Chromatin organisation > nucleosome remodeling > SWR1 chromatin remodeling complex
Cardamine hirsuta, MapMan bin assignment (PLAZA 5.0)

Identifier: 12.4.4
Parent bin: Chromatin organisation > nucleosome remodeling
Child terms with annotated genes: Chromatin organisation > nucleosome remodeling > SWR1 chromatin remodeling complex > ATPase component PIE1 (1); Chromatin organisation > nucleosome remodeling > SWR1 chromatin remodeling complex > component SWC2 (1); Chromatin organisation > nucleosome remodeling > SWR1 chromatin remodeling complex > component SWC6 (1); Chromatin organisation > nucleosome remodeling > SWR1 chromatin remodeling complex > component ARP6 (1); Chromatin organisation > nucleosome remodeling > SWR1 chromatin remodeling complex > helicase component RVB (3); Chromatin organisation > nucleosome remodeling > SWR1 chromatin remodeling complex > methylation reader component MBD9 (1); Chromatin organisation > nucleosome remodeling > SWR1 chromatin remodeling complex > SWR1/NuA4-complexes shared module (4)

Chromatin organisation > nucleosome remodeling > SWR1 chromatin remodeling complex > ATPase component PIE1 (1):
- CARHR087340

Chromatin organisation > nucleosome remodeling > SWR1 chromatin remodeling complex > component SWC2 (1):
- CARHR131100

Chromatin organisation > nucleosome remodeling > SWR1 chromatin remodeling complex > component SWC6 (1):
CARHR272280

Chromatin organisation > nucleosome remodeling > SWR1 chromatin remodeling complex > component ARP6 (1):
CARHR153600

Chromatin organisation > nucleosome remodeling > SWR1 chromatin remodeling complex > helicase component RVB (3):
CARHR158900 CARHR191210 CARHR279960

Chromatin organisation > nucleosome remodeling > SWR1 chromatin remodeling complex > methylation reader component MBD9 (1):
- CARHR075500

Chromatin organisation > nucleosome remodeling > SWR1 chromatin remodeling complex > SWR1/NuA4-complexes shared module (4):
CARHR019060 CARHR142600 CARHR176430 CARHR108490
